Organism: Amycolatopsis echigonensis. Proteins placed by automatic annotation (unreviewed entries).

Other members. Genes: ATK30_1672 (A0A2N3WAL5)

Pathway: protein lipoylation via exogenous pathway (protein modification) in Amycolatopsis echigonensis.
